MapMan bin: Lipid metabolism > lipid trafficking > endoplasmic reticulum-plastid lipid transfer > TGD lipid importer complex > permease component TGD1
Species: Helianthus annuus
Database: MapMan bin assignment (PLAZA 5.0)
Identifier: 5.8.2.2.1
Parent bin: Lipid metabolism > lipid trafficking > endoplasmic reticulum-plastid lipid transfer > TGD lipid importer complex

Genes assigned to this bin (1):
- HanXRQChr10g0315741
